Metabolism of other amino acids in Mus caroli
Subsystem of 10089 (GEMsforTrophicLevels), a genome-scale metabolic model of Mus caroli. It holds 22 reactions and 30 genes.

1. HMR_7128, EC 2.7.7.4
   ATP + H+ + selenate -> adenylylselenate + PPi  (cytosol)
   Genes: Papss2 or Papss1

2. HMR_7129, EC 2.7.1.25
   adenylylselenate + ATP -> 3-phosphoadenylylselenate + ADP + H+  (cytosol)
   Genes: Papss2 or Papss1

3. HMR_7130
   3-phosphoadenylylselenate + NADPH -> H+ + NADP+ + PAP + selenite  (cytosol)

4. HMR_7131, EC 1.8.1.9
   4 H+ + 3 NADPH + selenite <-> 3 H2O + 3 NADP+ + selenide  (cytosol)
   Genes: Txnrd1 or Txnrd2 or Txnrd3

5. HMR_7132, EC 2.7.9.3
   ATP + H2O + selenide -> AMP + Pi + selenophosphate  (cytosol)
   Genes: Sephs1 or Sephs2

6. HMR_7133, EC 4.4.1.16
   alanine + H+ + pyridoxal-phosphate + selenide <-> pyridoxine-phosphate + selenocysteine  (cytosol)
   Genes: Scly

7. HMR_7134, EC 4.4.1.1
   H2O + selenocystathionine <-> 2-oxobutyrate + H+ + NH3 + selenocysteine  (cytosol)
   Genes: Cth

8. HMR_7137, EC 4.4.1.1
   H2O + selenomethionine <-> 2-oxobutyrate + H+ + methaneselenol + NH3  (cytosol)
   Genes: Cth

9. HMR_7140, EC 2.1.1.9
   H+ + SAH + se-methyl-L-selenocysteine <-> SAM + selenocysteine  (cytosol)

10. HMR_7135, EC 4.2.1.22
   H2O + selenocystathionine -> selenohomocysteine + serine  (cytosol)
   Genes: Cbs

11. HMR_7136, EC 3.3.1.1
   H2O + se-adenosyl-L-selenohomocysteine <-> adenosine + selenohomocysteine  (cytosol)
   Genes: Ahcy or MGP_CAROLIEiJ_G0025399 or MGP_CAROLIEiJ_G0025508 or Ahcyl2

12. HMR_7138, EC 1.14.13.8
   H+ + NADPH + O2 + selenomethionine -> H2O + NADP+ + selenomethionine-se-oxide  (cytosol)
   Genes: Fmo4 or Fmo1 or Fmo2 or Fmo3 or Fmo5
   Evidence: PMID 17173378, 15037206

13. HMR_7139, EC 2.5.1.6
   ATP + H2O + selenomethionine <-> Pi + PPi + se-adenosylselenomethionine  (cytosol)
   Genes: Mat2b or Mat1a or Mat2a

14. HMR_7141, EC 4.4.1.16
   H2O + se-methyl-L-selenocysteine -> H+ + methaneselenol + NH3 + pyruvate  (cytosol)
   Genes: Scly

15. HMR_7620, EC 6.1.1.10
   ATP + selenomethionine + tRNA(met) -> AMP + PPi + selenomethionyl-tRNA(met)  (cytosol)
   Genes: Mars2 or Mars1

16. HMR_7647, EC 1.4.3.3
   D-alanine + H2O + O2 -> H+ + H2O2 + NH3 + pyruvate  (peroxisome)
   Genes: Dao

17. HMR_8640, EC 2.1.1.37
   DNA + se-adenosylselenomethionine -> DNA-5-methylcytosine + H+ + se-adenosyl-L-selenohomocysteine  (nucleus)
   Genes: (LOC110311249 and MGP_CAROLIEiJ_G0031852) or Dnmt3l or Dnmt3a or Trdmt1

18. HMR_8689, EC 1.4.3.3
   D-arginine + H2O + O2 -> 5-guanidino-2-oxopentanoate + H+ + H2O2 + NH3  (peroxisome)
   Genes: Dao

19. HMR_8690, EC 1.4.3.3
   D-ornithine + H2O + O2 -> 5-amino-2-oxopentanoic acid + H+ + H2O2 + NH3  (peroxisome)
   Genes: Dao

20. Methionine Synthase, EC 2.1.1.13
   5-methyl-THF + selenohomocysteine -> H+ + THF + selenomethionine  (nucleus)

21. Methionine Synthase, EC 2.1.1.13
   5-methyl-THF + selenohomocysteine -> H+ + selenomethionine + THF  (endoplasmic reticulum)

22. Flavin-Containing Monooxygenase, EC 1.14.13.8
   H+ + NADPH + O2 + selenomethionine -> H2O + NADP+ + selenomethionine-se-oxide  (endoplasmic reticulum)
   Genes: Fmo4 or Fmo1 or Fmo2 or Fmo3 or Fmo5

Genes: Papss2, Papss1, Txnrd1, Txnrd2, Txnrd3, Sephs1, Sephs2, Scly, Cth, Cbs, Ahcy, MGP_CAROLIEiJ_G0025399, MGP_CAROLIEiJ_G0025508, Ahcyl2, Fmo4, Fmo1, Fmo2, Fmo3, Fmo5, Mat2b, Mat1a, Mat2a, Mars2, Mars1, Dao, LOC110311249, MGP_CAROLIEiJ_G0031852, Dnmt3l, Dnmt3a, Trdmt1